# Pinene, camphor and geraniol degradation - Salinigranum rubrum
KEGG pathway srub00907
Organism: Salinigranum rubrum (Prokaryotes > Archaea > Methanobacteriota > Salinigranum)
Derived from the reference map by orthology, which does not show that the pathway is active here.
Class: Metabolism > Metabolism of terpenoids and polyketides

[Reactions]
  7-Methyl-3-oxo-6-octenoyl-CoA => 5-Methylhex-4-enoyl-CoA. 7-Methyl-3-oxo-6-octenoyl-CoA + CoA <=> 5-Methylhex-4-enoyl-CoA + Acetyl-CoA (R08091, EC 2.3.1.16). Catalysed by acetyl-CoA acyltransferase: C2R22_17415.
  5-Methyl-3-oxo-4-hexenoyl-CoA => 3-Methylcrotonyl-CoA. 5-Methyl-3-oxo-4-hexenoyl-CoA + CoA <=> 3-Methylcrotonyl-CoA + Acetyl-CoA (R08095, EC 2.3.1.16). Catalysed by acetyl-CoA acyltransferase: C2R22_17415.
